# RNA processing > ribonuclease activities > RNA-dependent RNase P complex > component RPP29/POP4

Organism: Medicago truncatula
Source: MapMan bin assignment (PLAZA 5.0)

Genes assigned to this bin (1):
- Medtr5g007880

Identifier: 16.6.3.4
Parent bin: RNA processing > ribonuclease activities > RNA-dependent RNase P complex
